Glycerol degradation via glycerol kinase pathway in Levilactobacillus paucivorans

Class: Polyol metabolism. Proteins placed by automatic annotation (unreviewed entries).

Sub-pathway: sn-glycerol 3-phosphate from glycerol
Step 1 of 1: glycerol kinase (EC 2.7.1.30). Genes: glpK (IV54_GL001364, A0A0R2LS65), glpK (IV54_GL001849, A0A0R2LWN2)
  glycerol + ATP = sn-glycerol 3-phosphate + ADP + H(+) [RHEA:21644]
